Organism: Sphingobacterium haloxyli. Proteins placed by automatic annotation (unreviewed entries).

Sub-pathway: FAD from FMN
Step 1 of 1: FAD synthase (EC 2.7.7.2); riboflavin kinase (EC 2.7.1.26). Genes: C5745_12085 (A0A2S9J319)
  FMN + ATP + H(+) = FAD + diphosphate [RHEA:17237]
  riboflavin + ATP = FMN + ADP + H(+) [RHEA:14357]

Pathway: FAD biosynthesis (cofactor biosynthesis) in Sphingobacterium haloxyli.
